Organism: Telmatocola sphagniphila SP2T, genome GCF_018398935.1 (Planctomycetota); 10 of 12 orthologous groups of one pathway present.

- MetL1, Aspartate kinase (COG0527; EC 2.7.2.4): KIH39_RS11820 (WP_213499661.1, 611 aa)
- Asd, Aspartate-semialdehyde dehydrogenase (COG0136; EC 1.2.1.11): KIH39_RS17670 (WP_246539328.1, 338 aa)
- DapA, 4-hydroxy-tetrahydrodipicolinate synthase (COG0329; EC 4.3.3.7): KIH39_RS06025 (WP_213498357.1, 299 aa), KIH39_RS06415 (WP_213498437.1, 304 aa), KIH39_RS13390 (WP_213493746.1, 297 aa), KIH39_RS21030 (WP_213495188.1, 299 aa)
- DapB, 4-hydroxy-tetrahydrodipicolinate reductase (COG0289; EC 1.17.1.8): KIH39_RS06775 (WP_213498522.1, 265 aa)
- AbgB, N-acetyldiaminopimelate deacetylase (COG1473; EC 3.5.1.47): KIH39_RS12600 (WP_213499960.1, 452 aa), KIH39_RS22485 (WP_246539390.1, 490 aa)
- DapF, Diaminopimelate epimerase (COG0253; EC 5.1.1.7): KIH39_RS05345 (WP_213498230.1, 278 aa)
- LysA, Diaminopimelate decarboxylase (COG0019; EC 4.1.1.20): KIH39_RS07270 (WP_213498642.1, 428 aa)
- ARO8, 2-aminoadipate aminotransferase (COG1167; EC 2.6.1.39): KIH39_RS10870 (WP_213499349.1, 438 aa)
- LysX, LysW-2-aminoadipate ligase (COG0189; EC 6.3.2.43): KIH39_RS13120 (WP_213493696.1, 289 aa), KIH39_RS16455 (WP_213494311.1, 342 aa)
- Lys2b, 2-aminoadipate reductase (COG3320; EC 1.2.1.31): KIH39_RS06095 (WP_213498368.1, 512 aa)
Not found in this genome: DapD (COG2171), Saccharopine reductase (COG1748)

Pathway or system: Lysine biosynthesis.
